Reactions with no subsystem in Aeromonas bestiarum (part 2 of 3)
Subsystem of Aeromonas_bestiarum_S19_bc19__testmultiplegenomes_RAST_fbamodel_SEED_model (TheMEMOLab/SalmonMicrobialGenomeAtlas_SMGA), a genome-scale metabolic model of Aeromonas bestiarum. It holds 313 reactions and 255 genes.

98. stearoyl-cardiolipin synthase (rxn10336_c0)
   2 Phosphatidylglycerol dioctadecanoyl → Glycerol + Stearoylcardiolipin (B. subtilis)  (cytosol_0)
   Genes: unknown gene

99. glycerol-3-phosphate acyltransferase (C14:0) (rxn08547_c0), EC 2.3.1.15
   Glycerol-3-phosphate + Myristoyl-ACP → ACP + 1-tetradecanoyl-sn-glycerol 3-phosphate  (cytosol_0)
   Genes: Aeromonas_bestiarum_S19_bc19__testmultiplegenomes.RAST.CDS.1840

100. 1-tetradecanoyl-sn-glycerol 3-phosphate O-acyltransferase (n-C14:0) (rxn08084_c0), EC 2.3.1.51
   H+ + Myristoyl-ACP + 1-tetradecanoyl-sn-glycerol 3-phosphate → ACP + 1,2-ditetradecanoyl-sn-glycerol 3-phosphate  (cytosol_0)
   Genes: Aeromonas_bestiarum_S19_bc19__testmultiplegenomes.RAST.CDS.2326

101. CDP-diacylglycerol synthetase (n-C14:0) (rxn08307_c0), EC 2.7.7.41
   CTP + 1,2-ditetradecanoyl-sn-glycerol 3-phosphate → PPi + H+ + CDP-1,2-ditetradecanoylglycerol  (cytosol_0)
   Genes: Aeromonas_bestiarum_S19_bc19__testmultiplegenomes.RAST.CDS.2948

102. Phosphatidylserine syntase (n-C14:0) (rxn09206_c0), EC 2.7.8.8
   L-Serine + CDP-1,2-ditetradecanoylglycerol → CMP + 2 H+ + phosphatidylserine ditetradecanoyl  (cytosol_0)
   Genes: Aeromonas_bestiarum_S19_bc19__testmultiplegenomes.RAST.CDS.1943

103. Phosphatidylserine decarboxylase (n-C14:0) (rxn09198_c0), EC 4.1.1.65
   2 H+ + phosphatidylserine ditetradecanoyl → CO2 + phosphatidylethanolamine ditetradecanoyl  (cytosol_0)
   Genes: Aeromonas_bestiarum_S19_bc19__testmultiplegenomes.RAST.CDS.1491 or Aeromonas_bestiarum_S19_bc19__testmultiplegenomes.RAST.CDS.2602

104. Phosphatidylglycerol synthase (n-C14:0) (rxn09109_c0), EC 2.7.8.5
   Glycerol-3-phosphate + CDP-1,2-ditetradecanoylglycerol ⇌ CMP + Phosphatidylglycerophosphate ditetradecanoyl  (cytosol_0)
   Genes: Aeromonas_bestiarum_S19_bc19__testmultiplegenomes.RAST.CDS.3465

105. phosphatidylglycerol phosphate phosphatase (n-C14:0) (rxn09102_c0), EC 3.1.3.27
   H2O + Phosphatidylglycerophosphate ditetradecanoyl → Phosphate + H+ + Phosphatidylglycerol ditetradecanoyl  (cytosol_0)
   Genes: Aeromonas_bestiarum_S19_bc19__testmultiplegenomes.RAST.CDS.2729 or Aeromonas_bestiarum_S19_bc19__testmultiplegenomes.RAST.CDS.3575

106. Lysophospholipase L1 (2-acylglycerophosphotidate, n-C14:0) (periplasm) (rxn08797_c0), EC 3.1.1.5
   H2O + 1-tetradecanoyl-sn-glycerol 3-phosphate ⇌ H+ + Glycerol-3-phosphate + Myristic acid  (cytosol_0)
   Genes: Aeromonas_bestiarum_S19_bc19__testmultiplegenomes.RAST.CDS.1777

107. isotetradecanoyl-glycerol-3-phosphate O-acyltransferase (rxn10207_c0), EC 2.3.1.15
   Glycerol-3-phosphate + fa1coa → CoA + 1-isotetradecanoyl-sn-glycerol 3-phosphate  (cytosol_0)
   Genes: Aeromonas_bestiarum_S19_bc19__testmultiplegenomes.RAST.CDS.1840

108. myristoyl-glycerol-3-phosphate O-acyltransferase (rxn10203_c0), EC 2.3.1.15
   Glycerol-3-phosphate + Myristoyl-CoA → CoA + 1-tetradecanoyl-sn-glycerol 3-phosphate  (cytosol_0)
   Genes: Aeromonas_bestiarum_S19_bc19__testmultiplegenomes.RAST.CDS.1840

109. glycerol-3-phosphate acyltransferase (C18:1) (rxn08552_c0), EC 2.3.1.15
   2 H+ + Glycerol-3-phosphate + Octadecenoyl-ACP → ACP + 1-octadec-11-enoyl-sn-glycerol 3-phosphate  (cytosol_0)
   Genes: Aeromonas_bestiarum_S19_bc19__testmultiplegenomes.RAST.CDS.1840

110. 1-octadec-7-enoyl-sn-glycerol 3-phosphate O-acyltransferase (n-C18:1) (rxn08089_c0), EC 2.3.1.51
   H+ + Octadecenoyl-ACP + 1-octadec-11-enoyl-sn-glycerol 3-phosphate → ACP + 1,2-dioctadec-11-enoyl-sn-glycerol 3-phosphate  (cytosol_0)
   Genes: Aeromonas_bestiarum_S19_bc19__testmultiplegenomes.RAST.CDS.2326

111. diacylglycerol kinase (n-C18:1) (rxn08300_c0), EC 2.7.1.107
   ATP + 1,2-Diacyl-sn-glycerol dioctadec-11-enoyl ⇌ ADP + 1,2-dioctadec-11-enoyl-sn-glycerol 3-phosphate  (cytosol_0)
   Genes: Aeromonas_bestiarum_S19_bc19__testmultiplegenomes.RAST.CDS.3518

112. CDP-diacylglycerol synthetase (n-C18:1) (rxn08312_c0), EC 2.7.7.41
   CTP + 1,2-dioctadec-11-enoyl-sn-glycerol 3-phosphate → PPi + H+ + CDP-1,2-dioctadec-11-enoylglycerol  (cytosol_0)
   Genes: Aeromonas_bestiarum_S19_bc19__testmultiplegenomes.RAST.CDS.2948

113. Phosphatidylserine syntase (n-C18:1) (rxn09211_c0), EC 2.7.8.8
   L-Serine + CDP-1,2-dioctadec-11-enoylglycerol → CMP + 2 H+ + phosphatidylserine dioctadec-11-enoyl  (cytosol_0)
   Genes: Aeromonas_bestiarum_S19_bc19__testmultiplegenomes.RAST.CDS.1943

114. Phosphatidylserine decarboxylase (n-C18:1) (rxn09203_c0), EC 4.1.1.65
   2 H+ + phosphatidylserine dioctadec-11-enoyl → CO2 + phosphatidylethanolamine dioctadec-11-enoyl  (cytosol_0)
   Genes: Aeromonas_bestiarum_S19_bc19__testmultiplegenomes.RAST.CDS.1491 or Aeromonas_bestiarum_S19_bc19__testmultiplegenomes.RAST.CDS.2602

115. Phosphatidylglycerol synthase (n-C14:1) (rxn09110_c0), EC 2.7.8.5
   Glycerol-3-phosphate + CDP-1,2-ditetradec-7-enoylglycerol ⇌ CMP + Phosphatidylglycerophosphate ditetradec-7-enoyl  (cytosol_0)
   Genes: Aeromonas_bestiarum_S19_bc19__testmultiplegenomes.RAST.CDS.3465

116. phosphatidylglycerol phosphate phosphatase (n-C14:1) (rxn09103_c0), EC 3.1.3.27
   H2O + Phosphatidylglycerophosphate ditetradec-7-enoyl → Phosphate + H+ + Phosphatidylglycerol ditetradec-7-enoyl  (cytosol_0)
   Genes: Aeromonas_bestiarum_S19_bc19__testmultiplegenomes.RAST.CDS.2729 or Aeromonas_bestiarum_S19_bc19__testmultiplegenomes.RAST.CDS.3575

117. Lysophospholipase L2 (2-acylglycerophosphotidate, n-C14:0) (rxn08818_c0), EC 3.1.1.5
   H2O + 2-tetradecanoyl-sn-glycerol 3-phosphate ⇌ 2 H+ + Glycerol-3-phosphate + Myristic acid  (cytosol_0)
   Genes: Aeromonas_bestiarum_S19_bc19__testmultiplegenomes.RAST.CDS.1777

118. Glycerophosphodiester phosphodiesterase (Glycerophosphoserine) (rxn08668_c0), EC 3.1.4.46
   H2O + Glycerophosphoserine ⇌ L-Serine + H+ + Glycerol-3-phosphate  (cytosol_0)
   Genes: Aeromonas_bestiarum_S19_bc19__testmultiplegenomes.RAST.CDS.602

119. isohexadecanoyl-CDPdiacylglycerol-serine O-phosphatidyltransferase (rxn10231_c0), EC 2.7.8.8
   L-Serine + CDP-1,2-diisohexadecanoylglycerol → CMP + 2 H+ + Diisohexadecanoylphosphatidylserine  (cytosol_0)
   Genes: Aeromonas_bestiarum_S19_bc19__testmultiplegenomes.RAST.CDS.1943

120. isohexadecanoyl-phosphatidylserine decarboxylase (rxn10237_c0), EC 4.1.1.65
   2 H+ + Diisohexadecanoylphosphatidylserine → CO2 + Diisohexadecanoylphosphatidylethanolamine  (cytosol_0)
   Genes: Aeromonas_bestiarum_S19_bc19__testmultiplegenomes.RAST.CDS.1491 or Aeromonas_bestiarum_S19_bc19__testmultiplegenomes.RAST.CDS.2602

121. isotetradecanoyl-CDPdiacylglycerol-serine O-phosphatidyltransferase (rxn10228_c0), EC 2.7.8.8
   L-Serine + CDP-1,2-diisotetradecanoylglycerol → CMP + 2 H+ + Diisotetradecanoylphosphatidylserine  (cytosol_0)
   Genes: Aeromonas_bestiarum_S19_bc19__testmultiplegenomes.RAST.CDS.1943

122. isotetradecanoyl-phosphatidylserine decarboxylase (rxn10234_c0), EC 4.1.1.65
   2 H+ + Diisotetradecanoylphosphatidylserine → CO2 + Diisotetradecanoylphosphatidylethanolamine  (cytosol_0)
   Genes: Aeromonas_bestiarum_S19_bc19__testmultiplegenomes.RAST.CDS.1491 or Aeromonas_bestiarum_S19_bc19__testmultiplegenomes.RAST.CDS.2602

123. Phosphatidylserine syntase (n-C16:1) (rxn09209_c0), EC 2.7.8.8
   L-Serine + CDP-1,2-dihexadec-9-enoylglycerol → CMP + 2 H+ + phosphatidylserine dihexadec-9-enoyl  (cytosol_0)
   Genes: Aeromonas_bestiarum_S19_bc19__testmultiplegenomes.RAST.CDS.1943

124. Phosphatidylserine decarboxylase (n-C16:1) (rxn09201_c0), EC 4.1.1.65
   2 H+ + phosphatidylserine dihexadec-9-enoyl → CO2 + phosphatidylethanolamine dihexadec-9enoyl  (cytosol_0)
   Genes: Aeromonas_bestiarum_S19_bc19__testmultiplegenomes.RAST.CDS.2602 or Aeromonas_bestiarum_S19_bc19__testmultiplegenomes.RAST.CDS.1491

125. anteisopentadecanoyl-CDPdiacylglycerol-serine O-phosphatidyltransferase (rxn10230_c0), EC 2.7.8.8
   L-Serine + CDP-1,2-dianteisopentadecanoylglycerol → CMP + 2 H+ + Dianteisopentadecanoylphosphatidylserine  (cytosol_0)
   Genes: Aeromonas_bestiarum_S19_bc19__testmultiplegenomes.RAST.CDS.1943

126. anteisopentadecanoyl-phosphatidylserine decarboxylase (rxn10236_c0), EC 4.1.1.65
   2 H+ + Dianteisopentadecanoylphosphatidylserine → CO2 + Dianteisopentadecanoylphosphatidylethanolamine  (cytosol_0)
   Genes: Aeromonas_bestiarum_S19_bc19__testmultiplegenomes.RAST.CDS.2602 or Aeromonas_bestiarum_S19_bc19__testmultiplegenomes.RAST.CDS.1491

127. anteisoheptadecanoyl-CDPdiacylglycerol-serine O-phosphatidyltransferase (rxn10227_c0), EC 2.7.8.8
   L-Serine + CDP-1,2-dianteisoheptadecanoylglycerol → CMP + 2 H+ + Dianteisoheptadecanoylphosphatidylserine  (cytosol_0)
   Genes: Aeromonas_bestiarum_S19_bc19__testmultiplegenomes.RAST.CDS.1943

128. anteisoheptadecanoyl-phosphatidylserine decarboxylase (rxn10233_c0), EC 4.1.1.65
   2 H+ + Dianteisoheptadecanoylphosphatidylserine → CO2 + Dianteisoheptadecanoylphosphatidylethanolamine  (cytosol_0)
   Genes: Aeromonas_bestiarum_S19_bc19__testmultiplegenomes.RAST.CDS.2602 or Aeromonas_bestiarum_S19_bc19__testmultiplegenomes.RAST.CDS.1491

129. Phosphatidylserine syntase (n-C18:0) (rxn09210_c0), EC 2.7.8.8
   L-Serine + CDP-1,2-dioctadecanoylglycerol → CMP + 2 H+ + phosphatidylserine dioctadecanoyl  (cytosol_0)
   Genes: Aeromonas_bestiarum_S19_bc19__testmultiplegenomes.RAST.CDS.1943

130. Phosphatidylserine decarboxylase (n-C18:0) (rxn09202_c0), EC 4.1.1.65
   2 H+ + phosphatidylserine dioctadecanoyl → CO2 + phosphatidylethanolamine dioctadecanoyl  (cytosol_0)
   Genes: Aeromonas_bestiarum_S19_bc19__testmultiplegenomes.RAST.CDS.2602 or Aeromonas_bestiarum_S19_bc19__testmultiplegenomes.RAST.CDS.1491

131. Phosphatidylserine syntase (n-C12:0) (rxn09205_c0), EC 2.7.8.8
   L-Serine + CDP-1,2-didodecanoylglycerol → CMP + 2 H+ + phosphatidylserine didodecanoyl  (cytosol_0)
   Genes: Aeromonas_bestiarum_S19_bc19__testmultiplegenomes.RAST.CDS.1943

132. Phosphatidylserine decarboxylase (n-C12:0) (rxn09197_c0), EC 4.1.1.65
   2 H+ + phosphatidylserine didodecanoyl → CO2 + phosphatidylethanolamine didodecanoyl  (cytosol_0)
   Genes: Aeromonas_bestiarum_S19_bc19__testmultiplegenomes.RAST.CDS.2602 or Aeromonas_bestiarum_S19_bc19__testmultiplegenomes.RAST.CDS.1491

133. isopentadecanoyl-CDPdiacylglycerol-serine O-phosphatidyltransferase (rxn10229_c0), EC 2.7.8.8
   L-Serine + CDP-1,2-diisopentadecanoylglycerol → CMP + 2 H+ + Diisopentadecanoylphosphatidylserine  (cytosol_0)
   Genes: Aeromonas_bestiarum_S19_bc19__testmultiplegenomes.RAST.CDS.1943

134. isopentadecanoyl-phosphatidylserine decarboxylase (rxn10235_c0), EC 4.1.1.65
   2 H+ + Diisopentadecanoylphosphatidylserine → CO2 + Diisopentadecanoylphosphatidylethanolamine  (cytosol_0)
   Genes: Aeromonas_bestiarum_S19_bc19__testmultiplegenomes.RAST.CDS.1491 or Aeromonas_bestiarum_S19_bc19__testmultiplegenomes.RAST.CDS.2602

135. isoheptadecanoyl-CDPdiacylglycerol-serine O-phosphatidyltransferase (rxn10226_c0), EC 2.7.8.8
   L-Serine + CDP-1,2-diisoheptadecanoylglycerol → CMP + 2 H+ + Diisoheptadecanoylphosphatidylserine  (cytosol_0)
   Genes: Aeromonas_bestiarum_S19_bc19__testmultiplegenomes.RAST.CDS.1943

136. isoheptadecanoyl-phosphatidylserine decarboxylase (rxn10232_c0), EC 4.1.1.65
   2 H+ + Diisoheptadecanoylphosphatidylserine → CO2 + Diisoheptadecanoylphosphatidylethanolamine  (cytosol_0)
   Genes: Aeromonas_bestiarum_S19_bc19__testmultiplegenomes.RAST.CDS.2602 or Aeromonas_bestiarum_S19_bc19__testmultiplegenomes.RAST.CDS.1491

137. Phosphatidylserine syntase (n-C14:1) (rxn09207_c0), EC 2.7.8.8
   L-Serine + CDP-1,2-ditetradec-7-enoylglycerol → CMP + 2 H+ + phosphatidylserine ditetradec-7-enoyl  (cytosol_0)
   Genes: Aeromonas_bestiarum_S19_bc19__testmultiplegenomes.RAST.CDS.1943

138. Phosphatidylserine decarboxylase (n-C14:1) (rxn09199_c0), EC 4.1.1.65
   2 H+ + phosphatidylserine ditetradec-7-enoyl → CO2 + phosphatidylethanolamine ditetradec-7-enoyl  (cytosol_0)
   Genes: Aeromonas_bestiarum_S19_bc19__testmultiplegenomes.RAST.CDS.1491 or Aeromonas_bestiarum_S19_bc19__testmultiplegenomes.RAST.CDS.2602

139. Phosphatidylserine syntase (n-C16:0) (rxn09208_c0), EC 2.7.8.8
   L-Serine + CDP-1,2-dihexadecanoylglycerol → CMP + 2 H+ + phosphatidylserine dihexadecanoyl  (cytosol_0)
   Genes: Aeromonas_bestiarum_S19_bc19__testmultiplegenomes.RAST.CDS.1943

140. Phosphatidylserine decarboxylase (n-C16:0) (rxn09200_c0), EC 4.1.1.65
   2 H+ + phosphatidylserine dihexadecanoyl → CO2 + phosphatidylethanolamine dihexadecanoyl  (cytosol_0)
   Genes: Aeromonas_bestiarum_S19_bc19__testmultiplegenomes.RAST.CDS.2602 or Aeromonas_bestiarum_S19_bc19__testmultiplegenomes.RAST.CDS.1491

141. anteisoheptadecanoyl-glycerol-3-phosphate O-acyltransferase (rxn10206_c0), EC 2.3.1.15
   Glycerol-3-phosphate + fa12coa → CoA + 1-anteisoheptadecanoyl-sn-glycerol 3-phosphate  (cytosol_0)
   Genes: Aeromonas_bestiarum_S19_bc19__testmultiplegenomes.RAST.CDS.1840

142. glycerol 3 phosphate acyl coa acyltransferase 16 0 (rxn10202_c0), EC 2.3.1.15
   H+ + Glycerol-3-phosphate + Palmitoyl-CoA → CoA + 1-hexadecanoyl-sn-glycerol 3-phosphate  (cytosol_0)
   Genes: Aeromonas_bestiarum_S19_bc19__testmultiplegenomes.RAST.CDS.1840

143. anteisoheptadecanoyl-CDPdiacylglycerol:sn-glycerol-3-phosphate 3-phosphatidyltransferase (rxn10260_c0), EC 2.7.8.5
   Glycerol-3-phosphate + CDP-1,2-dianteisoheptadecanoylglycerol ⇌ CMP + Dianteisoheptadecanoylphosphatidylglycerophosphate  (cytosol_0)
   Genes: Aeromonas_bestiarum_S19_bc19__testmultiplegenomes.RAST.CDS.3465

144. anteisoheptadecanoyl-Phosphatidylglycerophosphate phosphohydrolase (rxn10266_c0), EC 3.1.3.27
   H2O + Dianteisoheptadecanoylphosphatidylglycerophosphate → Phosphate + H+ + Dianteisoheptadecanoylphosphatidylglycerol  (cytosol_0)
   Genes: Aeromonas_bestiarum_S19_bc19__testmultiplegenomes.RAST.CDS.2729 or Aeromonas_bestiarum_S19_bc19__testmultiplegenomes.RAST.CDS.3575

145. isoheptadecanoyl-CDPdiacylglycerol:sn-glycerol-3-phosphate 3-phosphatidyltransferase (rxn10259_c0), EC 2.7.8.5
   Glycerol-3-phosphate + CDP-1,2-diisoheptadecanoylglycerol ⇌ CMP + Diisoheptadecanoylphosphatidylglycerophosphate  (cytosol_0)
   Genes: Aeromonas_bestiarum_S19_bc19__testmultiplegenomes.RAST.CDS.3465

146. isoheptadecanoyl-Phosphatidylglycerophosphate phosphohydrolase (rxn10265_c0), EC 3.1.3.27
   H2O + Diisoheptadecanoylphosphatidylglycerophosphate → Phosphate + H+ + Diisoheptadecanoylphosphatidylglycerol  (cytosol_0)
   Genes: Aeromonas_bestiarum_S19_bc19__testmultiplegenomes.RAST.CDS.2729 or Aeromonas_bestiarum_S19_bc19__testmultiplegenomes.RAST.CDS.3575

147. glycerol-3-phosphate acyltransferase (C16:0) (rxn08549_c0), EC 2.3.1.15
   2 H+ + Glycerol-3-phosphate + Palmitoyl-ACP → ACP + 1-hexadecanoyl-sn-glycerol 3-phosphate  (cytosol_0)
   Genes: Aeromonas_bestiarum_S19_bc19__testmultiplegenomes.RAST.CDS.1840 or (Aeromonas_bestiarum_S19_bc19__testmultiplegenomes.RAST.CDS.2656 or Aeromonas_bestiarum_S19_bc19__testmultiplegenomes.RAST.CDS.4103 or Aeromonas_bestiarum_S19_bc19__testmultiplegenomes.RAST.CDS.2657)

148. Lysophospholipase L1 (2-acylglycerophosphotidate, n-C16:1) (periplasm) (rxn08800_c0), EC 3.1.1.5
   H2O + 1-hexadec-9-enoyl-sn-glycerol 3-phosphate ⇌ 2 H+ + Glycerol-3-phosphate + hexadecenoate  (cytosol_0)
   Genes: Aeromonas_bestiarum_S19_bc19__testmultiplegenomes.RAST.CDS.1777

149. isotetradecanoyl-CDPdiacylglycerol:sn-glycerol-3-phosphate 3-phosphatidyltransferase (rxn10261_c0), EC 2.7.8.5
   Glycerol-3-phosphate + CDP-1,2-diisotetradecanoylglycerol ⇌ CMP + Diisotetradecanoylphosphatidylglycerophosphate  (cytosol_0)
   Genes: Aeromonas_bestiarum_S19_bc19__testmultiplegenomes.RAST.CDS.3465

150. isotetradecanoyl-Phosphatidylglycerophosphate phosphohydrolase (rxn10267_c0), EC 3.1.3.27
   H2O + Diisotetradecanoylphosphatidylglycerophosphate → Phosphate + H+ + Diisotetradecanoylphosphatidylglycerol  (cytosol_0)
   Genes: Aeromonas_bestiarum_S19_bc19__testmultiplegenomes.RAST.CDS.2729 or Aeromonas_bestiarum_S19_bc19__testmultiplegenomes.RAST.CDS.3575

151. Phosphatidylglycerol synthase (n-C12:0) (rxn09108_c0), EC 2.7.8.5
   Glycerol-3-phosphate + CDP-1,2-didodecanoylglycerol ⇌ CMP + Phosphatidylglycerophosphate didodecanoyl  (cytosol_0)
   Genes: Aeromonas_bestiarum_S19_bc19__testmultiplegenomes.RAST.CDS.3465

152. phosphatidylglycerol phosphate phosphatase (n-C14:0) (rxn09101_c0), EC 3.1.3.27
   H2O + Phosphatidylglycerophosphate didodecanoyl → Phosphate + H+ + Phosphatidylglycerol didodecanoyl  (cytosol_0)
   Genes: Aeromonas_bestiarum_S19_bc19__testmultiplegenomes.RAST.CDS.2729 or Aeromonas_bestiarum_S19_bc19__testmultiplegenomes.RAST.CDS.3575

153. Phosphatidylglycerol synthase (n-C16:1) (rxn09112_c0), EC 2.7.8.5
   Glycerol-3-phosphate + CDP-1,2-dihexadec-9-enoylglycerol ⇌ CMP + Phosphatidylglycerophosphate dihexadec-9-enoyl  (cytosol_0)
   Genes: Aeromonas_bestiarum_S19_bc19__testmultiplegenomes.RAST.CDS.3465

154. phosphatidylglycerol phosphate phosphatase (n-C16:1) (rxn09105_c0), EC 3.1.3.27
   H2O + Phosphatidylglycerophosphate dihexadec-9-enoyl → Phosphate + H+ + Phosphatidylglycerol dihexadec-9-enoyl  (cytosol_0)
   Genes: Aeromonas_bestiarum_S19_bc19__testmultiplegenomes.RAST.CDS.2729 or Aeromonas_bestiarum_S19_bc19__testmultiplegenomes.RAST.CDS.3575

155. Lysophospholipase L1 (2-acylglycerophosphoglycerol, n-C16:1) (periplasm) (rxn08814_c0), EC 3.1.1.5
   H2O + 1-Acyl-sn-glycero-3-phosphoglycerol hexadec-9-enoyl ⇌ H+ + Glycerophosphoglycerol + hexadecenoate  (cytosol_0)
   Genes: Aeromonas_bestiarum_S19_bc19__testmultiplegenomes.RAST.CDS.1777

156. Glycerophosphodiester phosphodiesterase (Glycerophosphoglycerol) (rxn08669_c0), EC 3.1.4.46
   H2O + Glycerophosphoglycerol → H+ + Glycerol-3-phosphate + Glycerol  (cytosol_0)
   Genes: Aeromonas_bestiarum_S19_bc19__testmultiplegenomes.RAST.CDS.602

157. Lysophospholipase L2 (2-acylglycerophosphoglycerol, n-C12:0) (rxn08845_c0), EC 3.1.1.5
   H2O + 2-Acyl-sn-glycero-3-phosphoglycerol dodecanoyl ⇌ H+ + ddca + Glycerophosphoglycerol  (cytosol_0)
   Genes: Aeromonas_bestiarum_S19_bc19__testmultiplegenomes.RAST.CDS.1777

158. Lysophospholipase L1 (2-acylglycerophosphoethanolamine, n-C12:0) (periplasm) (rxn08803_c0), EC 3.1.1.5
   H2O + 1-Acyl-sn-glycero-3-phosphoethanolamine dodecanoyl ⇌ H+ + Glycerophosphoethanolamine + ddca  (cytosol_0)
   Genes: Aeromonas_bestiarum_S19_bc19__testmultiplegenomes.RAST.CDS.1777

159. Lysophospholipase L2 (2-acylglycerophosphoethanolamine, n-C18:1) (rxn08844_c0), EC 3.1.1.5
   H2O + 2-Acyl-sn-glycero-3-phosphoethanolamine octadec-11-enoyl ⇌ H+ + Glycerophosphoethanolamine + octadecenoate  (cytosol_0)
   Genes: Aeromonas_bestiarum_S19_bc19__testmultiplegenomes.RAST.CDS.1777

160. Lysophospholipase L2 (2-acylglycerophosphoethanolamine, n-C18:0) (rxn08843_c0), EC 3.1.1.5
   H2O + 2-Acyl-sn-glycero-3-phosphoethanolamine (n-C18:0) ⇌ H+ + Glycerophosphoethanolamine + ocdca  (cytosol_0)
   Genes: Aeromonas_bestiarum_S19_bc19__testmultiplegenomes.RAST.CDS.1777

161. Lysophospholipase L1 (2-acylglycerophosphoethanolamine, n-C14:0) (periplasm) (rxn08804_c0), EC 3.1.1.5
   H2O + 1-Acyl-sn-glycero-3-phosphoethanolamine tetradecanoyl ⇌ H+ + Glycerophosphoethanolamine + Myristic acid  (cytosol_0)
   Genes: Aeromonas_bestiarum_S19_bc19__testmultiplegenomes.RAST.CDS.1777

162. Lysophospholipase L1 (2-acylglycerophosphoethanolamine, n-C16:0) (periplasm) (rxn08806_c0), EC 3.1.1.5
   H2O + 1-Acyl-sn-glycero-3-phosphoethanolamine hexadecanoyl ⇌ H+ + Palmitate + Glycerophosphoethanolamine  (cytosol_0)
   Genes: Aeromonas_bestiarum_S19_bc19__testmultiplegenomes.RAST.CDS.1777

163. Lysophospholipase L1 (2-acylglycerophosphoglycerol, n-C16:0) (periplasm) (rxn08813_c0), EC 3.1.1.5
   H2O + 1-Acyl-sn-glycero-3-phosphoglycerol hexadecanoyl ⇌ H+ + Palmitate + Glycerophosphoglycerol  (cytosol_0)
   Genes: Aeromonas_bestiarum_S19_bc19__testmultiplegenomes.RAST.CDS.1777

164. Lysophospholipase L1 (2-acylglycerophosphoglycerol, n-C18:0) (periplasm) (rxn08815_c0), EC 3.1.1.5
   H2O + 1-Acyl-sn-glycero-3-phosphoglycerol octadecanoyl ⇌ H+ + ocdca + Glycerophosphoglycerol  (cytosol_0)
   Genes: Aeromonas_bestiarum_S19_bc19__testmultiplegenomes.RAST.CDS.1777

165. Lysophospholipase L2 (2-acylglycerophosphoglycerol, n-C18:0) (rxn08850_c0), EC 3.1.1.5
   H2O + 2-Acyl-sn-glycero-3-phosphoglycerol octadecanoyl ⇌ H+ + ocdca + Glycerophosphoglycerol  (cytosol_0)
   Genes: Aeromonas_bestiarum_S19_bc19__testmultiplegenomes.RAST.CDS.1777

166. Phospholipase A1 (phosphatidate, n-C18:0) (periplasm) (rxn09128_c0), EC 3.1.1.32
   ocdca + H+ + 2-octadecanoyl-sn-glycerol 3-phosphate → 1,2-dioctadecanoyl-sn-glycerol 3-phosphate + H2O  (cytosol_0)
   Genes: unknown gene

167. CDP-diacylglycerol synthetase (n-C18:0) (rxn08311_c0), EC 2.7.7.41
   CTP + 1,2-dioctadecanoyl-sn-glycerol 3-phosphate → PPi + H+ + CDP-1,2-dioctadecanoylglycerol  (cytosol_0)
   Genes: Aeromonas_bestiarum_S19_bc19__testmultiplegenomes.RAST.CDS.2948

168. Lysophospholipase L1 (2-acylglycerophosphoglycerol, n-C14:1) (periplasm) (rxn08812_c0), EC 3.1.1.5
   H2O + 1-Acyl-sn-glycero-3-phosphoglycerol tetradec-7-enoyl ⇌ H+ + Glycerophosphoglycerol + tetradecenoate  (cytosol_0)
   Genes: Aeromonas_bestiarum_S19_bc19__testmultiplegenomes.RAST.CDS.1777

169. Lysophospholipase L2 (2-acylglycerophosphoglycerol, n-C14:0) (rxn08846_c0), EC 3.1.1.5
   H2O + 2-Acyl-sn-glycero-3-phosphoglycerol tetradecanoyl ⇌ H+ + Glycerophosphoglycerol + Myristic acid  (cytosol_0)
   Genes: Aeromonas_bestiarum_S19_bc19__testmultiplegenomes.RAST.CDS.1777

170. Lysophospholipase L2 (2-acylglycerophosphoglycerol, n-C18:1) (rxn08851_c0), EC 3.1.1.5
   H2O + 2-Acyl-sn-glycero-3-phosphoglycerol octadec-11-enoyl ⇌ H+ + Glycerophosphoglycerol + octadecenoate  (cytosol_0)
   Genes: Aeromonas_bestiarum_S19_bc19__testmultiplegenomes.RAST.CDS.1777

171. Lysophospholipase L1 (2-acylglycerophosphoglycerol, n-C12:0) (periplasm) (rxn08810_c0), EC 3.1.1.5
   H2O + 1-Acyl-sn-glycero-3-phosphoglycerol dodecanoyl ⇌ H+ + ddca + Glycerophosphoglycerol  (cytosol_0)
   Genes: Aeromonas_bestiarum_S19_bc19__testmultiplegenomes.RAST.CDS.1777

172. Lysophospholipase L1 (2-acylglycerophosphoglycerol, n-C14:0) (periplasm) (rxn08811_c0), EC 3.1.1.5
   H2O + 1-Acyl-sn-glycero-3-phosphoglycerol tetradecanoyl ⇌ H+ + Glycerophosphoglycerol + Myristic acid  (cytosol_0)
   Genes: Aeromonas_bestiarum_S19_bc19__testmultiplegenomes.RAST.CDS.1777

173. Lysophospholipase L1 (2-acylglycerophosphoglycerol, n-C18:1) (periplasm) (rxn08816_c0), EC 3.1.1.5
   H2O + 1-Acyl-sn-glycero-3-phosphoglycerol octadec-11-enoyl ⇌ H+ + Glycerophosphoglycerol + octadecenoate  (cytosol_0)
   Genes: Aeromonas_bestiarum_S19_bc19__testmultiplegenomes.RAST.CDS.1777

174. Lysophospholipase L2 (2-acylglycerophosphoglycerol, n-C16:1) (rxn08849_c0), EC 3.1.1.5
   H2O + 2-Acyl-sn-glycero-3-phosphoglycerol hexadec-9-enoyl ⇌ H+ + Glycerophosphoglycerol + hexadecenoate  (cytosol_0)
   Genes: Aeromonas_bestiarum_S19_bc19__testmultiplegenomes.RAST.CDS.1777

175. fatty-acid--CoA ligase (hexadecenoate), peroxisomal (rxn09450_c0)
   ATP + CoA + hexadecenoate → PPi + AMP + Hexadecenoyl-CoA  (cytosol_0)
   Genes: Aeromonas_bestiarum_S19_bc19__testmultiplegenomes.RAST.CDS.4221 or Aeromonas_bestiarum_S19_bc19__testmultiplegenomes.RAST.CDS.779 or Aeromonas_bestiarum_S19_bc19__testmultiplegenomes.RAST.CDS.4313 or Aeromonas_bestiarum_S19_bc19__testmultiplegenomes.RAST.CDS.613 or Aeromonas_bestiarum_S19_bc19__testmultiplegenomes.RAST.CDS.1000

176. Lysophospholipase L2 (2-acylglycerophosphoethanolamine, n-C16:1) (rxn08842_c0), EC 3.1.1.5
   H2O + 2-Acyl-sn-glycero-3-phosphoethanolamine hexadec-9-enoyl ⇌ H+ + Glycerophosphoethanolamine + hexadecenoate  (cytosol_0)
   Genes: Aeromonas_bestiarum_S19_bc19__testmultiplegenomes.RAST.CDS.1777

177. Lysophospholipase L1 (2-acylglycerophosphoethanolamine, n-C14:1) (periplasm) (rxn08805_c0), EC 3.1.1.5
   H2O + 1-Acyl-sn-glycero-3-phosphoethanolamine tetradec-7-enoyl ⇌ H+ + Glycerophosphoethanolamine + tetradecenoate  (cytosol_0)
   Genes: Aeromonas_bestiarum_S19_bc19__testmultiplegenomes.RAST.CDS.1777

178. fatty-acid--CoA ligase (octadecenoate) (rxn09448_c0)
   ATP + CoA + octadecenoate → PPi + AMP + Octadecenoyl-CoA  (cytosol_0)
   Genes: Aeromonas_bestiarum_S19_bc19__testmultiplegenomes.RAST.CDS.4313 or Aeromonas_bestiarum_S19_bc19__testmultiplegenomes.RAST.CDS.779 or Aeromonas_bestiarum_S19_bc19__testmultiplegenomes.RAST.CDS.4221 or Aeromonas_bestiarum_S19_bc19__testmultiplegenomes.RAST.CDS.1000 or Aeromonas_bestiarum_S19_bc19__testmultiplegenomes.RAST.CDS.613

179. DNA replication (rxn13783_c0)
   → DNA replication  (cytosol_0)
   Genes: Aeromonas_bestiarum_S19_bc19__testmultiplegenomes.RAST.CDS.183 or (Aeromonas_bestiarum_S19_bc19__testmultiplegenomes.RAST.CDS.1744 and Aeromonas_bestiarum_S19_bc19__testmultiplegenomes.RAST.CDS.2993 and Aeromonas_bestiarum_S19_bc19__testmultiplegenomes.RAST.CDS.3321 and Aeromonas_bestiarum_S19_bc19__testmultiplegenomes.RAST.CDS.3322 and Aeromonas_bestiarum_S19_bc19__testmultiplegenomes.RAST.CDS.2959 and Aeromonas_bestiarum_S19_bc19__testmultiplegenomes.RAST.CDS.4019 and Aeromonas_bestiarum_S19_bc19__testmultiplegenomes.RAST.CDS.3061 and Aeromonas_bestiarum_S19_bc19__testmultiplegenomes.RAST.CDS.643 and Aeromonas_bestiarum_S19_bc19__testmultiplegenomes.RAST.CDS.4098 and Aeromonas_bestiarum_S19_bc19__testmultiplegenomes.RAST.CDS.1583 and Aeromonas_bestiarum_S19_bc19__testmultiplegenomes.RAST.CDS.1745 and Aeromonas_bestiarum_S19_bc19__testmultiplegenomes.RAST.CDS.1747 and Aeromonas_bestiarum_S19_bc19__testmultiplegenomes.RAST.CDS.1370 and Aeromonas_bestiarum_S19_bc19__testmultiplegenomes.RAST.CDS.4214) or Aeromonas_bestiarum_S19_bc19__testmultiplegenomes.RAST.CDS.3981 or Aeromonas_bestiarum_S19_bc19__testmultiplegenomes.RAST.CDS.2362 or Aeromonas_bestiarum_S19_bc19__testmultiplegenomes.RAST.CDS.879

180. Sulfate adenyltransferase (rxn09240_c0)
   H2O + ATP + GTP + Sulfate → Phosphate + PPi + GDP + H+ + APS  (cytosol_0)
   Genes: Aeromonas_bestiarum_S19_bc19__testmultiplegenomes.RAST.CDS.2500 and Aeromonas_bestiarum_S19_bc19__testmultiplegenomes.RAST.CDS.2501

181. L-allo-threonine dehydrogenase (rxn08172_c0)
   NADP + L-Allothreonine ⇌ NADPH + H+ + L-2-Amino-acetoacetate  (cytosol_0)
   Genes: Aeromonas_bestiarum_S19_bc19__testmultiplegenomes.RAST.CDS.2164

182. O-Succinylbenzoyl-CoA 1,4-dihydroxy-2-naphthoate-lyase (rxn02898_c0), EC 4.1.3.36
   Succinylbenzoyl-CoA → CoA + 1-4-Dihydroxy-2-naphthoate  (cytosol_0)
   Genes: Aeromonas_bestiarum_S19_bc19__testmultiplegenomes.RAST.CDS.2194

183. 12-methyl-3-hydroxy-tetra-decanoyl-ACP hydro-lyase (rxn05377_c0), EC 4.2.1.0
   12-methyl-3-hydroxy-tetra-decanoyl-ACP ⇌ H2O + 12-methyl-trans-tetra-dec-2-enoyl-ACP  (cytosol_0)
   Genes: Aeromonas_bestiarum_S19_bc19__testmultiplegenomes.RAST.CDS.4070

184. Lactose galactohydrolase (rxn00816_c0), EC 3.2.1.108, 3.2.1.23
   H2O + LACT ⇌ D-Glucose + Galactose  (cytosol_0)
   Genes: Aeromonas_bestiarum_S19_bc19__testmultiplegenomes.RAST.CDS.1509

185. Maltodextrin glucosidase (maltopentaose) (rxn08934_c0)
   H2O + Maltopentaose ⇌ D-Glucose + Maltotetraose  (cytosol_0)
   Genes: Aeromonas_bestiarum_S19_bc19__testmultiplegenomes.RAST.CDS.1566

186. Maltodextrin glucosidase (maltohexaose) (rxn08935_c0)
   H2O + Maltohexaose ⇌ D-Glucose + Maltopentaose  (cytosol_0)
   Genes: Aeromonas_bestiarum_S19_bc19__testmultiplegenomes.RAST.CDS.1566

187. Amylomaltase (maltohexaose) (rxn08129_c0), EC 2.4.1.25
   Maltose + Maltohexaose ⇌ D-Glucose + Maltoheptaose  (cytosol_0)
   Genes: Aeromonas_bestiarum_S19_bc19__testmultiplegenomes.RAST.CDS.2445

188. Maltodextrin phosphorylase (maltopentaose) (rxn08941_c0)
   Phosphate + Maltopentaose ⇌ Glucose-1-phosphate + Maltotetraose  (cytosol_0)
   Genes: Aeromonas_bestiarum_S19_bc19__testmultiplegenomes.RAST.CDS.3763

189. Maltodextrin phosphorylase (maltohexaose) (rxn08942_c0)
   Phosphate + Maltohexaose ⇌ Glucose-1-phosphate + Maltopentaose  (cytosol_0)
   Genes: Aeromonas_bestiarum_S19_bc19__testmultiplegenomes.RAST.CDS.3763

190. P1 P5 bis5 adenosylpentaphosphate nucleotidohydrolase ATP forming (rxn08137_c0), EC 3.6.1.61
   H2O + Bis(5'-adenosyl) pentaphosphate ⇌ ATP + ADP  (cytosol_0)
   Genes: Aeromonas_bestiarum_S19_bc19__testmultiplegenomes.RAST.CDS.773

191. 8-methyl-3-hydroxy-decanoyl-ACP hydro-lyase (rxn05369_c0), EC 4.2.1.0
   8-methyl-3-hydroxy-decanoyl-ACP ⇌ H2O + 8-methyl-trans-dec-2-enoyl-ACP  (cytosol_0)
   Genes: Aeromonas_bestiarum_S19_bc19__testmultiplegenomes.RAST.CDS.4070

192. Methyltransferase (rxn11944_c0), EC 2.1.1.-
   S-Adenosyl-L-methionine + Tetrahydropteroyltri-L-glutamate → S-Adenosyl-homocysteine + H+ + 5-Methyltetrahydropteroyltri-L-glutamate  (cytosol_0)
   Genes: Aeromonas_bestiarum_S19_bc19__testmultiplegenomes.RAST.CDS.3736

193. diacylglycerol kinase (n-C14:1) (rxn08296_c0), EC 2.7.1.107
   ATP + 1,2-Diacyl-sn-glycerol ditetradec-7-enoyl → ADP + 1,2-ditetradec-7-enoyl-sn-glycerol 3-phosphate  (cytosol_0)
   Genes: Aeromonas_bestiarum_S19_bc19__testmultiplegenomes.RAST.CDS.3518

194. CDP-diacylglycerol synthetase (n-C14:1) (rxn08308_c0), EC 2.7.7.41
   CTP + 1,2-ditetradec-7-enoyl-sn-glycerol 3-phosphate → PPi + H+ + CDP-1,2-ditetradec-7-enoylglycerol  (cytosol_0)
   Genes: Aeromonas_bestiarum_S19_bc19__testmultiplegenomes.RAST.CDS.2948

195. anteisoheptadecanoyl-Diacylglycerol kinase (rxn10254_c0), EC 2.7.1.107
   ATP + 1,2-Dianteisoheptadecanoyl-sn-glycerol ⇌ ADP + 1,2-dianteisoheptadecanoyl-sn-glycerol 3-phosphate  (cytosol_0)
   Genes: Aeromonas_bestiarum_S19_bc19__testmultiplegenomes.RAST.CDS.3518

196. anteisoheptadecanoyl-phosphatidate cytidylyltransferase (rxn10221_c0), EC 2.7.7.41
   CTP + 1,2-dianteisoheptadecanoyl-sn-glycerol 3-phosphate → PPi + H+ + CDP-1,2-dianteisoheptadecanoylglycerol  (cytosol_0)
   Genes: Aeromonas_bestiarum_S19_bc19__testmultiplegenomes.RAST.CDS.2948

197. 5-methyl-3-hydroxy-hexanoyl-ACP hydro-lyase (rxn05386_c0), EC 4.2.1.0
   5-methyl-3-hydroxy-hexanoyl-ACP ⇌ H2O + 5-methyl-trans-hex-2-enoyl-ACP  (cytosol_0)
   Genes: Aeromonas_bestiarum_S19_bc19__testmultiplegenomes.RAST.CDS.2955 or Aeromonas_bestiarum_S19_bc19__testmultiplegenomes.RAST.CDS.4070

198. Branched chain acyl CoA dehydrogenase (rxn02270_c0), EC 1.3.99.12
   FADH2 + Tiglyl-CoA → FAD + H+ + 2-Methylbutyryl-CoA  (cytosol_0)
   Genes: Aeromonas_bestiarum_S19_bc19__testmultiplegenomes.RAST.CDS.3861

199. D-O-Phosphoserine phosphohydrolase (rxn02046_c0), EC 3.1.3.3
   H2O + D-O-Phosphoserine → Phosphate + D-Serine  (cytosol_0)
   Genes: Aeromonas_bestiarum_S19_bc19__testmultiplegenomes.RAST.CDS.2079

200. 7-methyl-3-hydroxy-octanoyl-ACP hydro-lyase (rxn05390_c0), EC 4.2.1.0
   7-methyl-3-hydroxy-octanoyl-ACP ⇌ H2O + 7-methyl-trans-oct-2-enoyl-ACP  (cytosol_0)
   Genes: Aeromonas_bestiarum_S19_bc19__testmultiplegenomes.RAST.CDS.2955 or Aeromonas_bestiarum_S19_bc19__testmultiplegenomes.RAST.CDS.4070

201. Spermidine acetyltransferase (N8) (rxn09265_c0), EC 2.3.1.57
   Acetyl-CoA + Spermidine → CoA + H+ + N8-Acetylspermidine  (cytosol_0)
   Genes: Aeromonas_bestiarum_S19_bc19__testmultiplegenomes.RAST.CDS.3535

202. ATP L selenomethione S adenosyltransferase (rxn03264_c0), EC 2.5.1.6
   H2O + ATP + Selenomethionine → Phosphate + PPi + H+ + Se-Adenosylselenomethionine  (cytosol_0)
   Genes: Aeromonas_bestiarum_S19_bc19__testmultiplegenomes.RAST.CDS.491

203. NAD kinase (dTTP) (rxn10060_c0), EC 2.7.1.23
   NAD + TTP → NADP + H+ + dTDP  (cytosol_0)
   Genes: Aeromonas_bestiarum_S19_bc19__testmultiplegenomes.RAST.CDS.321

204. methionyl aminopeptidase (rxn12638_c0)
   H2O + gly-pro-L → Glycine + L-Proline  (cytosol_0)
   Genes: Aeromonas_bestiarum_S19_bc19__testmultiplegenomes.RAST.CDS.2942 or Aeromonas_bestiarum_S19_bc19__testmultiplegenomes.RAST.CDS.50 or Aeromonas_bestiarum_S19_bc19__testmultiplegenomes.RAST.CDS.4061 or Aeromonas_bestiarum_S19_bc19__testmultiplegenomes.RAST.CDS.2363 or Aeromonas_bestiarum_S19_bc19__testmultiplegenomes.RAST.CDS.50 or (Aeromonas_bestiarum_S19_bc19__testmultiplegenomes.RAST.CDS.4699 or Aeromonas_bestiarum_S19_bc19__testmultiplegenomes.RAST.CDS.4698)

205. proline oxidase (rxn13741_c0), EC 1.5.1.2
   L-Proline + Ubiquinone-8 → H+ + 1-Pyrroline-5-carboxylate + Ubiquinol-8  (cytosol_0)
   Genes: Aeromonas_bestiarum_S19_bc19__testmultiplegenomes.RAST.CDS.937

206. FACOAL150(anteiso) (rxn05248_c0), EC 6.2.1.3
   ATP + CoA + fa4 → PPi + AMP + fa4coa  (cytosol_0)
   Genes: Aeromonas_bestiarum_S19_bc19__testmultiplegenomes.RAST.CDS.779 or Aeromonas_bestiarum_S19_bc19__testmultiplegenomes.RAST.CDS.4313 or Aeromonas_bestiarum_S19_bc19__testmultiplegenomes.RAST.CDS.4221 or Aeromonas_bestiarum_S19_bc19__testmultiplegenomes.RAST.CDS.1000 or Aeromonas_bestiarum_S19_bc19__testmultiplegenomes.RAST.CDS.613

207. 3-hydroxyacyl-[acyl-carrier-protein] dehydratase (n-C4:0) (rxn07981_c0), EC 4.2.1.58
   (R)-3-Hydroxyacyl-[acyl-carrier protein] ⇌ H2O + But-2-enoyl-[acyl-carrier protein]  (cytosol_0)
   Genes: Aeromonas_bestiarum_S19_bc19__testmultiplegenomes.RAST.CDS.4070

208. isopentadecanoyl-Diacylglycerol kinase (rxn10256_c0), EC 2.7.1.107
   ATP + 1,2-Diisopentadecanoyl-sn-glycerol ⇌ ADP + 1,2-diisopentadecanoyl-sn-glycerol 3-phosphate  (cytosol_0)
   Genes: Aeromonas_bestiarum_S19_bc19__testmultiplegenomes.RAST.CDS.3518

209. isopentadecanoyl-phosphatidate cytidylyltransferase (rxn10223_c0), EC 2.7.7.41
   CTP + 1,2-diisopentadecanoyl-sn-glycerol 3-phosphate → PPi + H+ + CDP-1,2-diisopentadecanoylglycerol  (cytosol_0)
   Genes: Aeromonas_bestiarum_S19_bc19__testmultiplegenomes.RAST.CDS.2948

210. diacylglycerol kinase (n-C16:0) (rxn08297_c0), EC 2.7.1.107
   ATP + 1,2-Diacyl-sn-glycerol dihexadecanoyl → ADP + 1,2-dihexadecanoyl-sn-glycerol 3-phosphate  (cytosol_0)
   Genes: Aeromonas_bestiarum_S19_bc19__testmultiplegenomes.RAST.CDS.3518

211. CDP-diacylglycerol synthetase (n-C16:0) (rxn08309_c0), EC 2.7.7.41
   CTP + 1,2-dihexadecanoyl-sn-glycerol 3-phosphate → PPi + H+ + CDP-1,2-dihexadecanoylglycerol  (cytosol_0)
   Genes: Aeromonas_bestiarum_S19_bc19__testmultiplegenomes.RAST.CDS.2948

212. Undecaprenyl-diphospho-N-acetylmuramoyl-(N-acetylglucosamine)- (rxn03406_c0), EC 6.3.1.2
   ATP + NH3 + Undecaprenyl-diphospho-N-acetylmuramoyl-(N-acetylglucosamine)-L-alanyl-D-glutamyl-L-lysyl-D-alanyl-D-alanine → ADP + Phosphate + H+ + Undecaprenyl-diphospho-N-acetylmuramoyl-(N-acetylglucosamine)-L-alanyl-D-glutaminyl-L-lysyl-D-alanyl-D-alanine  (cytosol_0)
   Genes: Aeromonas_bestiarum_S19_bc19__testmultiplegenomes.RAST.CDS.1932

213. 11-methyl-3-hydroxy-dodecanoyl-ACP hydro-lyase (rxn05398_c0), EC 4.2.1.0
   11-methyl-3-hydroxy-dodecanoyl-ACP ⇌ H2O + 11-methyl-trans-dodec-2-enoyl-ACP  (cytosol_0)
   Genes: Aeromonas_bestiarum_S19_bc19__testmultiplegenomes.RAST.CDS.4070 or Aeromonas_bestiarum_S19_bc19__testmultiplegenomes.RAST.CDS.2955

214. 6-methyl-3-hydroxy-octanoyl-ACP hydro-lyase (rxn05365_c0), EC 4.2.1.0
   6-methyl-3-hydroxy-octanoyl-ACP ⇌ H2O + 6-methyl-trans-oct-2-enoyl-ACP  (cytosol_0)
   Genes: Aeromonas_bestiarum_S19_bc19__testmultiplegenomes.RAST.CDS.4070